Pathway: Other glycan degradation - Erwinia rhapontici
KEGG pathway erp00511
Organism: Erwinia rhapontici (Prokaryotes > Bacteria > Enterobacteria > Erwinia)
Derived from the reference map by orthology, which does not show that the pathway is active here.
Class: Metabolism > Glycan biosynthesis and metabolism

[Genes]
- LJN55_02820: beta-N-acetylhexosaminidase [K12373; EC 3.2.1.52]
